Basilea psittacipulmonis DSM 24701
==================================

Carbohydrate-active enzymes of this genome, by CAZy family (locus or protein name [GenBank protein]).
Taxonomy ID: 1072685
Lineage: cellular organisms; Bacteria; Pseudomonadati; Pseudomonadota; Betaproteobacteria; Burkholderiales; Alcaligenaceae; Basilea; Basilea psittacipulmonis
Glycoside Hydrolases (GH) in 9 proteins; GlycosylTransferases (GT) in 23 proteins; Carbohydrate Esterases (CE) in 1 proteins; Carbohydrate-Binding Modules (CBM) in 2 proteins

GH3
  IX83_07345 [AIL33134.1]
GH23
  IX83_01810 [AIL32215.1]
  IX83_07050 [AIL33096.1]
GH23+CBM50+CBM50
  IX83_06800 [AIL33055.1]
GH28
  IX83_05860 [AIL32907.1]
GH102
  IX83_01165 [AIL32116.1]
GH103
  IX83_04695 [AIL32699.1]
GHnc
  IX83_06235 [AIL32964.1]
  IX83_04615 [AIL32685.1]
GT2
  IX83_08105 [AIL33264.1]
  IX83_00220 [AIL31958.1]
  IX83_00235 (possible fragment) [AIL31961.1]
GT9
  IX83_02320 [AIL32305.1]
  IX83_05145 [AIL32777.1]
  IX83_05680 [AIL32875.1]
GT10
  IX83_03990 [AIL32582.1]
GT19
  IX83_04365 [AIL32642.1]
GT25
  IX83_00210 [AIL31957.1]
  IX83_00255 [AIL31963.1]
  IX83_07595 [AIL33175.1]
  IX83_00230 (fragment) [AIL31960.1]
GT28
  IX83_02405 [AIL32320.1]
GT30
  IX83_00465 [AIL31998.1]
GT32
  IX83_00190 [AIL31953.1]
GT41
  IX83_06110 [AIL32942.1]
GT42
  IX83_00205 [AIL31956.1]
GT52
  IX83_02850 (fragment) [AIL32393.1]
GT82
  IX83_07645 [AIL33182.1]
GT107+GT107
  IX83_02250 [AIL32293.1]
GT119
  IX83_01160 [AIL32115.1]
  IX83_02400 [AIL32319.1]
GTnc
  IX83_02235 [AIL32290.1]
CE11
  IX83_02435 [AIL32326.1]
CBM50
  IX83_05465 [AIL32835.1]